Dimethylallyl diphosphate biosynthesis in Paenibacillus silvestris

Class: Isoprenoid biosynthesis. Proteins placed by automatic annotation (unreviewed entries).

Sub-pathway: dimethylallyl diphosphate from (2E)-4-hydroxy-3-methylbutenyl diphosphate
Step 1 of 1: 4-hydroxy-3-methylbut-2-enyl diphosphate reductase (EC 1.17.7.4). Genes: ispH (GQF01_21815, A0A6L8V604)
  dimethylallyl diphosphate + 2 oxidized [2Fe-2S]-[ferredoxin] + H2O = (2E)-4-hydroxy-3-methylbut-2-enyl diphosphate + 2 reduced [2Fe-2S]-[ferredoxin] + 2 H(+) [RHEA:24825]
  isopentenyl diphosphate + 2 oxidized [2Fe-2S]-[ferredoxin] + H2O = (2E)-4-hydroxy-3-methylbut-2-enyl diphosphate + 2 reduced [2Fe-2S]-[ferredoxin] + 2 H(+) [RHEA:24488]
